MapMan bin: Cell wall organisation > pectin > modification and degradation
Species: Malus domestica
Database: MapMan bin assignment (PLAZA 5.0)
Identifier: 21.3.5
Parent bin: Cell wall organisation > pectin
Child terms with annotated genes: Cell wall organisation > pectin > modification and degradation > polygalacturonase activities (15); Cell wall organisation > pectin > modification and degradation > pectate lyase (24); Cell wall organisation > pectin > modification and degradation > pectin lyase (1); Cell wall organisation > pectin > modification and degradation > pectin acetylesterase (18)

Cell wall organisation > pectin > modification and degradation > polygalacturonase activities (15):
MD05G1192600, MD05G1247500, MD05G1247600, MD06G1175800, MD06G1176400, MD07G1011600, MD09G1167600, MD10G1179100, MD10G1228300, MD12G1077400, MD12G1077600, MD13G1092000, MD16G1092600, MD16G1097700, MD17G1032000

Cell wall organisation > pectin > modification and degradation > pectate lyase (24):
- MD00G1202500
- MD01G1100600
- MD04G1089800
- MD05G1179500
- MD05G1350000
- MD06G1000300
- MD06G1161400
- MD06G1188600
- MD06G1241300
- MD09G1019900
- MD09G1047400
- MD10G1169100
- MD10G1324800
- MD12G1108300
- MD13G1078400
- MD13G1106200
- MD13G1231000
- MD14G1167100
- MD14G1195200
- MD16G1078000
- MD16G1078100
- MD16G1106400
- MD16G1236000
- MD17G1047500

Cell wall organisation > pectin > modification and degradation > pectin lyase (1):
MD10G1194900

Cell wall organisation > pectin > modification and degradation > pectin acetylesterase (18):
- MD04G1127600
- MD09G1232300
- MD09G1232400
- MD04G1184800
- MD12G1141000
- MD08G1205300
- MD16G1132100
- MD12G1198000
- MD04G1184700
- MD12G1198300
- MD09G1291500
- MD07G1272700
- MD12G1197900
- MD04G1184600
- MD04G1128300
- MD08G1205500
- MD13G1136800
- MD06G1012900
